L-alanine degradation via transaminase pathway in Caenorhabditis tropicalis

Class: Amino-acid degradation. Proteins placed by automatic annotation (unreviewed entries).

Sub-pathway: pyruvate from L-alanine
Step 1 of 1: alanine transaminase (EC 2.6.1.2). Genes: A0A1I7UL67
  L-alanine + 2-oxoglutarate = pyruvate + L-glutamate [RHEA:19453]
